One subsystem of 16bestgem Heterosigma akashiwo, a genome-scale metabolic model of Heterosigma akashiwo: 4 reactions and 7 genes.

reaction | equation | compartment | EC | gene rule | PMID
NADH:monodehydroascorbate oxidoreductase | 2 monodehydroascorbate radical + NADH => H+ + 2 L-ascorbate + NAD+ | cytosol | - | H_akashiwo_Contig429_1_1 | -
ascorbate oxidase | 2 L-ascorbate + 2 H+ + an oxidized electron carrier => a reduced two electron carrier + 2 monodehydroascorbate radical | cytosol | - | - | -
rxn02280 | 2 monodehydroascorbate radical => L-ascorbate + dehydroascorbate + 2 H+ | cytosol | - | - | -
Glutathione:dehydroascorbate oxidoreductase | dehydroascorbate + 2 glutathione => L-ascorbate + glutathione disulfide | cytosol | - | (H_akashiwo_Contig926_6_1) or (H_akashiwo_Contig6_112_1) or (H_akashiwo_Contig43_31_1) or (H_akashiwo_Contig1053_1_2) or (H_akashiwo_Contig344_3_1 and H_akashiwo_Contig334_15_1) | -

Subsystem: ascorbate recycling (cytosolic)